EMBL GEMs Sphingobium czechense LL01: Fatty acid activation
Organism: Sphingobium czechense LL01
3 reactions and 5 genes.
The model file names no subsystems; reactions are grouped by the subsystem or pathway that their identifiers have in BiGG, VMH, KEGG or MetaCyc, so a group may be only a fragment of its pathway.

1. Fatty acid  CoA ligase  hexadecanoate (FACOAL160), EC 6.2.1.3
   ATP + CoA + Hexadecanoate (n-C16:0) -> AMP + Palmitoyl-CoA (n-C16:0CoA) + Diphosphate  (cytosol)
   Genes: WP_066601246.1 or WP_066601355.1 or WP_066606802.1 or WP_066609193.1 or WP_082679220.1

2. Fatty acid  CoA ligase  hexadecenoate (FACOAL161)
   ATP + CoA + Hexadecenoate (n-C16:1) -> AMP + Hexadecenoyl-CoA (n-C16:1CoA) + Diphosphate  (cytosol)
   Genes: WP_066601246.1 or WP_066601355.1 or WP_082679220.1

3. Fatty acid  CoA ligase  octadecenoate (FACOAL181)
   ATP + CoA + Octadecenoate (n-C18:1) -> AMP + Octadecenoyl-CoA (n-C18:1CoA) + Diphosphate  (cytosol)
   Genes: WP_066601246.1 or WP_066601355.1 or WP_082679220.1

Genes: WP_066601246.1, WP_066601355.1, WP_066606802.1, WP_066609193.1, WP_082679220.1